A KEGG organism pathway
Organism: Polynucleobacter antarcticus (Prokaryotes > Bacteria > Betaproteobacteria > Polynucleobacter)
Genes are placed on KEGG's reference pathway by orthology. The organism may not use every step.
Only part of this genome's gene assignments is listed here.

Reaction sequence 1 (genes listed for only part of it):
Step 1: Acetyl-CoA + Oxaloacetate <=> Citrate. Citrate + CoA <=> Acetyl-CoA + H2O + Oxaloacetate (R00351, EC 2.3.3.1). Catalysed by citrate synthase: gltA (DCO16_05150).
Step 2: Citrate <=> cis-Aconitate. Citrate <=> cis-Aconitate + H2O (R01325, EC 4.2.1.3). Catalysed by aconitate hydratase 2 / 2-methylisocitrate dehydratase: acnB (DCO16_05645).
Step 3: cis-Aconitate <=> Isocitrate. Isocitrate <=> cis-Aconitate + H2O (R01900, EC 4.2.1.3). Catalysed by aconitate hydratase 2 / 2-methylisocitrate dehydratase: acnB.
Step 4: Isocitrate => Glyoxylate. Isocitrate <=> Succinate + Glyoxylate (R00479, EC 4.1.3.1). Catalysed by isocitrate/methylisocitrate lyase: DCO16_08020.
Step 5: Acetyl-CoA + Glyoxylate <=> (S)-Malate. (S)-Malate + CoA <=> Acetyl-CoA + H2O + Glyoxylate (R00472, EC 2.3.3.9). Catalysed by malate synthase: DCO16_06725.
Step 6: (S)-Malate <=> Oxaloacetate. Reaction R00342.

Further reactions:
  Acetyl-CoA => Acetoacetyl-CoA. 2 Acetyl-CoA <=> CoA + Acetoacetyl-CoA (R00238, EC 2.3.1.9). Catalysed by acetyl-CoA C-acetyltransferase: DCO16_05725.
  Acetoacetyl-CoA => (R)-3-Hydroxybutanoyl-CoA. (R)-3-Hydroxybutanoyl-CoA + NADP+ <=> Acetoacetyl-CoA + NADPH + H+ (R01977, EC 1.1.1.36). Catalysed by acetoacetyl-CoA reductase: DCO16_05740.
  Propanoyl-CoA => (S)-Methylmalonyl-CoA. ATP + Propanoyl-CoA + HCO3- <=> ADP + Orthophosphate + (S)-Methylmalonyl-CoA (R01859, EC 6.4.1.3). Catalysed by propionyl-CoA carboxylase alpha subunit: accC (DCO16_05795).
  Glycolate + Oxygen <=> Glyoxylate + Hydrogen peroxide (R00475, EC 1.1.3.15). Catalysed by glycolate dehydrogenase FAD-binding subunit: DCO16_09615.
  Glyoxylate + L-Glutamate => 2-Oxoglutarate + Glycine. Glycine + 2-Oxoglutarate <=> Glyoxylate + L-Glutamate (R00372, EC 2.6.1.44). Catalysed by alanine-glyoxylate transaminase / serine-glyoxylate transaminase / serine-pyruvate transaminase: DCO16_02960.
  Glyoxylate => Glycine. L-Alanine + Glyoxylate <=> Pyruvate + Glycine (R00369, EC 2.6.1.44). Catalysed by alanine-glyoxylate transaminase / serine-glyoxylate transaminase / serine-pyruvate transaminase: DCO16_02960.
  Glycine => L-Serine. 5,10-Methylenetetrahydrofolate + Glycine + H2O <=> Tetrahydrofolate + L-Serine (R00945, EC 2.1.2.1). Catalysed by glycine hydroxymethyltransferase: glyA (DCO16_01360).
  L-Serine + Glyoxylate <=> Hydroxypyruvate + Glycine (R00588, EC 2.6.1.45). Catalysed by alanine-glyoxylate transaminase / serine-glyoxylate transaminase / serine-pyruvate transaminase: DCO16_02960.
  Glycine => Ammonia. Glycine + Tetrahydrofolate + NAD+ <=> 5,10-Methylenetetrahydrofolate + Ammonia + CO2 + NADH + H+ (R01221, EC 1.4.1.27). Catalysed by dihydrolipoyl dehydrogenase: lpdA (DCO16_05015), lpdA (DCO16_06455); glycine cleavage system H protein: gcvH (DCO16_00105).
  Glyoxylate => 2-Hydroxy-3-oxopropanoate. 2 Glyoxylate <=> 2-Hydroxy-3-oxopropanoate + CO2 (R00013, EC 4.1.1.47). Catalysed by tartronate-semialdehyde synthase: DCO16_04845.
  Formate <=> CO2. Formate + NAD+ <=> H+ + CO2 + NADH (R00519, EC 1.17.1.9). Catalysed by formate dehydrogenase major subunit: DCO16_01920; formate dehydrogenase iron-sulfur subunit: DCO16_07285; formate dehydrogenase subunit gamma: DCO16_07275.
  Oxalyl-CoA => Formyl-CoA. Oxalyl-CoA <=> Formyl-CoA + CO2 (R01908, EC 4.1.1.8). Catalysed by oxalyl-CoA decarboxylase: DCO16_02745.
  Formyl-CoA => Oxalyl-CoA + Formate. Formyl-CoA + Oxalate <=> Formate + Oxalyl-CoA (R07290, EC 2.8.3.16). Catalysed by formyl-CoA transferase: frc (DCO16_02730), frc (DCO16_02740).
  Glycolate => Glyoxylate. Glycolate + Acceptor <=> Glyoxylate + Reduced acceptor (R00476, EC 1.1.99.14). Catalysed by glycolate dehydrogenase FAD-binding subunit: DCO16_09615.
  Hydroxypyruvate <=> 2-Hydroxy-3-oxopropanoate (R01394, EC 5.3.1.22). Catalysed by hydroxypyruvate isomerase: hyi (DCO16_05500).
  Acetate => Acetyl-CoA. ATP + Acetate + CoA <=> AMP + Diphosphate + Acetyl-CoA (R00235, EC 6.2.1.1). Catalysed by acetyl-CoA synthetase: acs (DCO16_01980).
  (R,R)-Tartaric acid <=> Oxaloacetate. (R,R)-Tartaric acid <=> Oxaloacetate + H2O (R00339, EC 4.2.1.32). Catalysed by L(+)-tartrate dehydratase alpha subunit: DCO16_07915; L(+)-tartrate dehydratase beta subunit: DCO16_07910.
  N-Formylderivatives => Formate. 10-Formyltetrahydrofolate + H2O <=> Formate + Tetrahydrofolate (R00944, EC 3.5.1.10). Catalysed by formyltetrahydrofolate deformylase: purU (DCO16_02035).
  meso-Tartaric acid <=> 2-Hydroxy-3-oxosuccinate. meso-Tartaric acid + NAD+ <=> 2-Hydroxy-3-oxosuccinate + NADH + H+ (R02545, EC 1.1.1.93). Catalysed by tartrate dehydrogenase/decarboxylase / D-malate dehydrogenase: DCO16_04310, DCO16_06915.
  (R,R)-Tartaric acid <=> 2-Hydroxy-3-oxosuccinate. (R,R)-Tartaric acid + NAD+ <=> 2-Hydroxy-3-oxosuccinate + NADH + H+ (R06180, EC 1.1.1.93). Catalysed by tartrate dehydrogenase/decarboxylase / D-malate dehydrogenase: DCO16_04310, DCO16_06915.

The pathway described above: Glyoxylate and dicarboxylate metabolism - Polynucleobacter antarcticus
KEGG pathway pani00630
Class: Metabolism > Carbohydrate metabolism

Modules complete in this genome:
  Glyoxylate cycle (M00012)
